D-alanine biosynthesis in Bifidobacterium pseudolongum PV8-2

Class: Amino-acid biosynthesis. Proteins placed by automatic annotation (unreviewed entries).

Sub-pathway: D-alanine from L-alanine
Step 1 of 1: alanine racemase (EC 5.1.1.1). Genes: AH67_03225 (A0A0A7IB66)
  L-alanine = D-alanine [RHEA:20249]
